EMBL GEMs Thermus islandicus DSM 21543: Transport, Outer Membrane Porin
Organism: Thermus islandicus DSM 21543
23 reactions.
The model file names no subsystems; reactions are grouped by the subsystem or pathway that their identifiers have in BiGG, VMH, KEGG or MetaCyc, so a group may be only a fragment of its pathway.

1. Acetate transport via diffusion (extracellular to periplasm)
   Acetate [extracellular space] <=> Acetate [periplasm]

2. L-aspartate transport via diffusion (extracellular to periplasm)
   L-Aspartate [extracellular space] <=> L-Aspartate [periplasm]

3. CO2 transport via diffusion (extracellular to periplasm)
   CO2 [extracellular space] <=> CO2 [periplasm]

4. Cobalt (Co+2) transport via diffusion (extracellular to periplasm)
   Co2+ [extracellular space] <=> Co2+ [periplasm]

5. Copper (Cu+2) transport via diffusion (extracellular to periplasm)
   Cu2+ [extracellular space] <=> Cu2+ [periplasm]

6. L-cysteine transport via diffusion (extracellular to periplasm)
   L-Cysteine [extracellular space] <=> L-Cysteine [periplasm]

7. D-arabinose transport via diffusion (extracellular to periplasm)
   D Arabinose [extracellular space] <=> D Arabinose [periplasm]

8. Decanoate transport via diffusion (extracellular to periplasm)
   Decanoate (n-C10:0) [extracellular space] <=> Decanoate (n-C10:0) [periplasm]

9. Glycero-3-phosphoethanolamine transport via diffusion (extracellular to periplasm)
   Sn-Glycero-3-phosphoethanolamine [extracellular space] <=> Sn-Glycero-3-phosphoethanolamine [periplasm]

10. Glucose transport via diffusion (extracellular to periplasm)
   D-Glucose [extracellular space] <=> D-Glucose [periplasm]

11. L-glutamate transport via diffusion (extracellular to periplasm)
   L-Glutamate [extracellular space] <=> L-Glutamate [periplasm]

12. H2O transport via diffusion (extracellular to periplasm)
   H2O [extracellular space] <=> H2O [periplasm]
   Genes: none (spontaneous)

13. Hexanoate transport via diffusion (extracellular to periplasm)
   Hexanoate (n-C6:0) [extracellular space] <=> Hexanoate (n-C6:0) [periplasm]

14. L-isoleucine transport via diffusion (extracellular to periplasm)
   L-Isoleucine [extracellular space] <=> L-Isoleucine [periplasm]

15. L-leucine transport via diffusion (extracellular to periplasm)
   L-Leucine [extracellular space] <=> L-Leucine [periplasm]

16. Methanesulfonate transport via diffusion (extracellular to periplasm)
   Methanesulfonate [extracellular space] <=> Methanesulfonate [periplasm]

17. Ammonia transport via diffusion (extracellular to periplasm)
   Ammonium [extracellular space] <=> Ammonium [periplasm]
   Genes: none (spontaneous)

18. Octanoate transport via diffusion (extracellular to periplasm)
   Octanoate (n-C8:0) [extracellular space] <=> Octanoate (n-C8:0) [periplasm]

19. Propanal transport via diffusion (extracellular to periplasm)
   Propanal [extracellular space] <=> Propanal [periplasm]

20. L-proline transport via diffusion (extracellular to periplasm)
   L-Proline [extracellular space] <=> L-Proline [periplasm]

21. Putrescine transport via diffusion (extracellular to periplasm)
   Putrescine [extracellular space] <=> Putrescine [periplasm]

22. Ribose transport via diffusion (extracellular to periplasm)
   D-Ribose [extracellular space] <=> D-Ribose [periplasm]

23. L-valine transport via diffusion (extracellular to periplasm)
   L-Valine [extracellular space] <=> L-Valine [periplasm]